Fatty acid biosynthesis in Streptomyces pacificus

Class: Lipid metabolism. Proteins placed by automatic annotation (unreviewed entries).

Member: beta-ketoacyl-[acyl-carrier-protein] synthase III (EC 2.3.1.180). Genes: fabH (SCWH03_04530, A0A6A0AMP5), fabH (SCWH03_56910, A0A6A0B529), fabH (SCWH03_52620, A0A6A0B5N5)
  malonyl-[ACP] + acetyl-CoA + H(+) = 3-oxobutanoyl-[ACP] + CO2 + CoA [RHEA:12080]
Member: 3-oxoacyl-[acyl-carrier-protein] reductase (EC 1.1.1.100). Genes: fabG (SCWH03_15560, A0A6A0ASF4)
  a (3R)-hydroxyacyl-[ACP] + NADP(+) = a 3-oxoacyl-[ACP] + NADPH + H(+) [RHEA:17397]
Member: beta-ketoacyl-[acyl-carrier-protein] synthase I (EC 2.3.1.41); beta-ketoacyl-[acyl-carrier-protein] synthase II (EC 2.3.1.179). Genes: fabF (SCWH03_04510, A0A6A0ANP5)
  a fatty acyl-[ACP] + malonyl-[ACP] + H(+) = a 3-oxoacyl-[ACP] + holo-[ACP] + CO2 [RHEA:22836]
  (9Z)-hexadecenoyl-[ACP] + malonyl-[ACP] + H(+) = 3-oxo-(11Z)-octadecenoyl-[ACP] + holo-[ACP] + CO2 [RHEA:55040]
Other members. Genes: acpP (SCWH03_04520, A0A6A0AMN3)
